Organism: Chitinophaga dinghuensis. Proteins placed by automatic annotation (unreviewed entries).

Member: tRNA (guanine(46)-N(7))-methyltransferase (EC 2.1.1.33). Genes: trmB (CLV59_102431, A0A327WE90)
  guanosine(46) in tRNA + S-adenosyl-L-methionine = N(7)-methylguanosine(46) in tRNA + S-adenosyl-L-homocysteine [RHEA:42708]

Pathway: N(7)-methylguanine-tRNA biosynthesis (trna modification) in Chitinophaga dinghuensis.
